Organism: Allium sativum
Source: MapMan bin assignment (PLAZA 5.0)

Genes assigned to this bin (1):
- Asa2G05518

MapMan bin: DNA damage response > homologous recombination repair (HR) > BRCC DNA-damage response complex > component BRCC45
Identifier: 14.3.2.3
Parent bin: DNA damage response > homologous recombination repair (HR) > BRCC DNA-damage response complex
